RNA biosynthesis > RNA polymerase II-dependent transcription > transcription elongation > ELONGATOR transcription elongation complex > component ELP4
Eucalyptus grandis, MapMan bin assignment (PLAZA 5.0)

Identifier: 15.3.5.2.4
Parent bin: RNA biosynthesis > RNA polymerase II-dependent transcription > transcription elongation > ELONGATOR transcription elongation complex

Genes assigned to this bin (1):
- LOC104434295 (elongator complex protein 4)
